Chlorophyll biosynthesis in Setaria italica

Class: Porphyrin-containing compound metabolism. Proteins placed by automatic annotation (unreviewed entries).

Member: protochlorophyllide reductase (EC 1.3.1.33). Genes: LOC101764145 (K3Z6Y0), SETIT_039840mg (K4ALQ8)
  chlorophyllide a + NADP(+) = protochlorophyllide a + NADPH + H(+) [RHEA:11132]
Member: magnesium chelatase (EC 6.6.1.1). Genes: LOC101766997 (K3Y7M0), LOC101755926 (K4A672)
  protoporphyrin IX + Mg(2+) + ATP + H2O = Mg-protoporphyrin IX + ADP + phosphate + 3 H(+) [RHEA:13961]
Member: glutamate-1-semialdehyde 2,1-aminomutase (EC 5.4.3.8). Genes: LOC101775096 (K3Z5K2)
  (S)-4-amino-5-oxopentanoate = 5-aminolevulinate [RHEA:14265]
Member: magnesium-protoporphyrin IX monomethyl ester (oxidative) cyclase (EC 1.14.13.81). Genes: LOC101773118 (K3XIB0)
  Mg-protoporphyrin IX 13-monomethyl ester + 3 NADPH + 3 O2 + 2 H(+) = 3,8-divinyl protochlorophyllide a + 3 NADP(+) + 5 H2O [RHEA:33235]
Member: 3,8-divinyl protochlorophyllide a 8-vinyl-reductase (NADPH) (EC 1.3.1.75). Genes: SETIT_035952mg (K4AAP5)
  protochlorophyllide a + NADP(+) = 3,8-divinyl protochlorophyllide a + NADPH + H(+) [RHEA:48884]
Other members. Genes: LOC101776451 (K3Z8E5), LOC101757504 (K3ZWJ9), SETIT_033005mg (K4A2A8)
